L-proline biosynthesis in Fusarium acutatum

Class: Amino-acid biosynthesis. Proteins placed by automatic annotation (unreviewed entries).

Sub-pathway: L-glutamate 5-semialdehyde from L-glutamate
Step 2 of 2: glutamate-5-semialdehyde dehydrogenase (EC 1.2.1.41). Genes: FACUT_3401 (A0A8H4NWJ2)
  L-glutamate 5-semialdehyde + phosphate + NADP(+) = L-glutamyl 5-phosphate + NADPH + H(+) [RHEA:19541]

Sub-pathway: L-glutamate 5-semialdehyde from L-ornithine
Step 1 of 1: ornithine aminotransferase (EC 2.6.1.13). Genes: FACUT_5595 (A0A8H4NJK8), FACUT_7932 (A0A8H4NJT9)
  a 2-oxocarboxylate + L-ornithine = L-glutamate 5-semialdehyde + an L-alpha-amino acid [RHEA:13877]

Sub-pathway: L-proline from L-glutamate 5-semialdehyde
Step 1 of 1: pyrroline-5-carboxylate reductase (EC 1.5.1.2). Genes: FACUT_524 (A0A8H4K4H6), FACUT_5063 (A0A8H4NMA8)
  L-proline + NADP(+) = (S)-1-pyrroline-5-carboxylate + NADPH + 2 H(+) [RHEA:14109]
